Photosynthesis > photophosphorylation > photosystem II > repair and reassembly cycle > protease (FtsH2/8)
Solanum lycopersicum, MapMan bin assignment (PLAZA 5.0)

Identifier: 1.1.1.4.2
Parent bin: Photosynthesis > photophosphorylation > photosystem II > repair and reassembly cycle

Genes assigned to this bin (2):
- ftsH6 (FtsH protease)
- Solyc07g055320.4
